A KEGG organism pathway
Organism: Alysiella crassa (Prokaryotes > Bacteria > Betaproteobacteria > Alysiella)
Projected from a reference pathway through KEGG orthologs, so not all of it need apply to this organism.

Reaction sequence 1
(1) Acetyl-[acyl-carrier protein] + Malonyl-[acyl-carrier protein] => Acetoacetyl-[acp]. Acetyl-[acyl-carrier protein] + Malonyl-[acyl-carrier protein] <=> Acetoacetyl-[acp] + CO2 + Acyl-carrier protein (R04355, EC 2.3.1.179, 2.3.1.41). Catalysed by 3-oxoacyl-[acyl-carrier-protein] synthase I: LVJ80_09815; 3-oxoacyl-[acyl-carrier-protein] synthase II: fabF (LVJ80_00735), LVJ80_09830.
(2) Acetoacetyl-[acp] <=> (3R)-3-Hydroxybutanoyl-[acyl-carrier protein]. (3R)-3-Hydroxybutanoyl-[acyl-carrier protein] + NADP+ <=> Acetoacetyl-[acp] + NADPH + H+ (R04533, EC 1.1.1.100). Catalysed by 3-oxoacyl-[acyl-carrier protein] reductase: fabG (LVJ80_05180), fabG (LVJ80_09805).
(3) (3R)-3-Hydroxybutanoyl-[acyl-carrier protein] <=> But-2-enoyl-[acyl-carrier protein]. (3R)-3-Hydroxybutanoyl-[acyl-carrier protein] <=> But-2-enoyl-[acyl-carrier protein] + H2O (R04428, EC 4.2.1.59). Catalysed by 3-hydroxyacyl-[acyl-carrier-protein] dehydratase: fabZ (LVJ80_03120).
(4) But-2-enoyl-[acyl-carrier protein] <=> Butyryl-[acp]. Butyryl-[acp] + NAD+ <=> But-2-enoyl-[acyl-carrier protein] + NADH + H+ (R04429, EC 1.3.1.9). Catalysed by enoyl-[acyl-carrier protein] reductase I: fabI (LVJ80_12795). Alternatively: Butyryl-[acp] + NADP+ <=> But-2-enoyl-[acyl-carrier protein] + NADPH + H+ (R04430, EC 1.3.1.10). Catalysed by enoyl-[acyl-carrier protein] reductase I: fabI.
(5) Butyryl-[acp] + Malonyl-[acyl-carrier protein] => 3-Oxohexanoyl-[acp]. Butyryl-[acp] + Malonyl-[acyl-carrier protein] <=> 3-Oxohexanoyl-[acp] + CO2 + Acyl-carrier protein (R04952, EC 2.3.1.179, 2.3.1.41). Catalysed by 3-oxoacyl-[acyl-carrier-protein] synthase I: LVJ80_09815; 3-oxoacyl-[acyl-carrier-protein] synthase II: fabF, LVJ80_09830.
(6) 3-Oxohexanoyl-[acp] <=> (3R)-3-Hydroxyhexanoyl-[acyl-carrier protein]. (3R)-3-Hydroxyhexanoyl-[acyl-carrier protein] + NADP+ <=> 3-Oxohexanoyl-[acp] + NADPH + H+ (R04953, EC 1.1.1.100). Catalysed by 3-oxoacyl-[acyl-carrier protein] reductase: fabG.
(7) (3R)-3-Hydroxyhexanoyl-[acyl-carrier protein] <=> trans-Hex-2-enoyl-[acp]. (3R)-3-Hydroxyhexanoyl-[acyl-carrier protein] <=> trans-Hex-2-enoyl-[acp] + H2O (R04954, EC 4.2.1.59). Catalysed by 3-hydroxyacyl-[acyl-carrier-protein] dehydratase: fabZ.
(8) trans-Hex-2-enoyl-[acp] <=> Hexanoyl-[acp]. Hexanoyl-[acp] + NAD+ <=> trans-Hex-2-enoyl-[acp] + NADH + H+ (R04955, EC 1.3.1.9). Catalysed by enoyl-[acyl-carrier protein] reductase I: fabI. Alternatively: Hexanoyl-[acp] + NADP+ <=> trans-Hex-2-enoyl-[acp] + NADPH + H+ (R04956, EC 1.3.1.10). Catalysed by enoyl-[acyl-carrier protein] reductase I: fabI.
(9) Hexanoyl-[acp] + Malonyl-[acyl-carrier protein] => 3-Oxooctanoyl-[acp]. Hexanoyl-[acp] + Malonyl-[acyl-carrier protein] <=> 3-Oxooctanoyl-[acp] + CO2 + Acyl-carrier protein (R04957, EC 2.3.1.179, 2.3.1.41). Catalysed by 3-oxoacyl-[acyl-carrier-protein] synthase I: LVJ80_09815; 3-oxoacyl-[acyl-carrier-protein] synthase II: fabF, LVJ80_09830.
(10) 3-Oxooctanoyl-[acp] <=> (3R)-3-Hydroxyoctanoyl-[acyl-carrier protein]. (3R)-3-Hydroxyoctanoyl-[acyl-carrier protein] + NADP+ <=> 3-Oxooctanoyl-[acp] + NADPH + H+ (R04536, EC 1.1.1.100). Catalysed by 3-oxoacyl-[acyl-carrier protein] reductase: fabG.
(11) (3R)-3-Hydroxyoctanoyl-[acyl-carrier protein] <=> trans-Oct-2-enoyl-[acp]. (3R)-3-Hydroxyoctanoyl-[acyl-carrier protein] <=> trans-Oct-2-enoyl-[acp] + H2O (R04537, EC 4.2.1.59). Catalysed by 3-hydroxyacyl-[acyl-carrier-protein] dehydratase: fabZ.
(12) trans-Oct-2-enoyl-[acp] <=> Octanoyl-[acp]. Octanoyl-[acp] + NAD+ <=> trans-Oct-2-enoyl-[acp] + NADH + H+ (R04958, EC 1.3.1.9). Catalysed by enoyl-[acyl-carrier protein] reductase I: fabI. Alternatively: Octanoyl-[acp] + NADP+ <=> trans-Oct-2-enoyl-[acp] + NADPH + H+ (R04959, EC 1.3.1.10). Catalysed by enoyl-[acyl-carrier protein] reductase I: fabI.
(13) Octanoyl-[acp] + Malonyl-[acyl-carrier protein] => 3-Oxodecanoyl-[acp]. Octanoyl-[acp] + Malonyl-[acyl-carrier protein] <=> 3-Oxodecanoyl-[acp] + CO2 + Acyl-carrier protein (R04960, EC 2.3.1.179, 2.3.1.41). Catalysed by 3-oxoacyl-[acyl-carrier-protein] synthase I: LVJ80_09815; 3-oxoacyl-[acyl-carrier-protein] synthase II: fabF, LVJ80_09830.
(14) 3-Oxodecanoyl-[acp] <=> (3R)-3-Hydroxydecanoyl-[acyl-carrier protein]. (3R)-3-Hydroxydecanoyl-[acyl-carrier protein] + NADP+ <=> 3-Oxodecanoyl-[acp] + NADPH (R04534, EC 1.1.1.100). Catalysed by 3-oxoacyl-[acyl-carrier protein] reductase: fabG.
(15) (3R)-3-Hydroxydecanoyl-[acyl-carrier protein] <=> trans-Dec-2-enoyl-[acp]. (3R)-3-Hydroxydecanoyl-[acyl-carrier protein] <=> trans-Dec-2-enoyl-[acp] + H2O (R04535, EC 4.2.1.59). Catalysed by 3-hydroxyacyl-[acyl-carrier-protein] dehydratase: fabZ.
(16) trans-Dec-2-enoyl-[acp] <=> Decanoyl-[acp]. Decanoyl-[acp] + NAD+ <=> trans-Dec-2-enoyl-[acp] + NADH + H+ (R04961, EC 1.3.1.9). Catalysed by enoyl-[acyl-carrier protein] reductase I: fabI. Alternatively: Decanoyl-[acp] + NADP+ <=> trans-Dec-2-enoyl-[acp] + NADPH + H+ (R04962, EC 1.3.1.10). Catalysed by enoyl-[acyl-carrier protein] reductase I: fabI.
(17) Decanoyl-[acp] + Malonyl-[acyl-carrier protein] => 3-Oxododecanoyl-[acp]. Decanoyl-[acp] + Malonyl-[acyl-carrier protein] <=> 3-Oxododecanoyl-[acp] + CO2 + Acyl-carrier protein (R04963, EC 2.3.1.179, 2.3.1.41). Catalysed by 3-oxoacyl-[acyl-carrier-protein] synthase I: LVJ80_09815; 3-oxoacyl-[acyl-carrier-protein] synthase II: fabF, LVJ80_09830.
(18) 3-Oxododecanoyl-[acp] <=> (3R)-3-Hydroxydodecanoyl-[acyl-carrier protein]. (3R)-3-Hydroxydodecanoyl-[acyl-carrier protein] + NADP+ <=> 3-Oxododecanoyl-[acp] + NADPH + H+ (R04964, EC 1.1.1.100). Catalysed by 3-oxoacyl-[acyl-carrier protein] reductase: fabG.
(19) (3R)-3-Hydroxydodecanoyl-[acyl-carrier protein] <=> trans-Dodec-2-enoyl-[acp]. (3R)-3-Hydroxydodecanoyl-[acyl-carrier protein] <=> trans-Dodec-2-enoyl-[acp] + H2O (R04965, EC 4.2.1.59). Catalysed by 3-hydroxyacyl-[acyl-carrier-protein] dehydratase: fabZ.
(20) trans-Dodec-2-enoyl-[acp] <=> Dodecanoyl-[acyl-carrier protein]. Dodecanoyl-[acyl-carrier protein] + NAD+ <=> trans-Dodec-2-enoyl-[acp] + NADH + H+ (R04724, EC 1.3.1.9). Catalysed by enoyl-[acyl-carrier protein] reductase I: fabI. Alternatively: Dodecanoyl-[acyl-carrier protein] + NADP+ <=> trans-Dodec-2-enoyl-[acp] + NADPH + H+ (R04725, EC 1.3.1.10). Catalysed by enoyl-[acyl-carrier protein] reductase I: fabI.
(21) Dodecanoyl-[acyl-carrier protein] + Malonyl-[acyl-carrier protein] => 3-Oxotetradecanoyl-[acp]. Dodecanoyl-[acyl-carrier protein] + Malonyl-[acyl-carrier protein] <=> 3-Oxotetradecanoyl-[acp] + CO2 + Acyl-carrier protein (R04726, EC 2.3.1.179, 2.3.1.41). Catalysed by 3-oxoacyl-[acyl-carrier-protein] synthase I: LVJ80_09815; 3-oxoacyl-[acyl-carrier-protein] synthase II: fabF, LVJ80_09830.
(22) 3-Oxotetradecanoyl-[acp] <=> (3R)-3-Hydroxytetradecanoyl-[acyl-carrier protein]. (3R)-3-Hydroxytetradecanoyl-[acyl-carrier protein] + NADP+ <=> 3-Oxotetradecanoyl-[acp] + NADPH + H+ (R04566, EC 1.1.1.100). Catalysed by 3-oxoacyl-[acyl-carrier protein] reductase: fabG.
(23) (3R)-3-Hydroxytetradecanoyl-[acyl-carrier protein] <=> trans-Tetradec-2-enoyl-[acp]. (3R)-3-Hydroxytetradecanoyl-[acyl-carrier protein] <=> trans-Tetradec-2-enoyl-[acp] + H2O (R04568, EC 4.2.1.59). Catalysed by 3-hydroxyacyl-[acyl-carrier-protein] dehydratase: fabZ.
(24) trans-Tetradec-2-enoyl-[acp] <=> Tetradecanoyl-[acp]. Tetradecanoyl-[acp] + NAD+ <=> trans-Tetradec-2-enoyl-[acp] + NADH + H+ (R04966, EC 1.3.1.9). Catalysed by enoyl-[acyl-carrier protein] reductase I: fabI. Alternatively: Tetradecanoyl-[acp] + NADP+ <=> trans-Tetradec-2-enoyl-[acp] + NADPH + H+ (R04967, EC 1.3.1.10). Catalysed by enoyl-[acyl-carrier protein] reductase I: fabI.
(25) Tetradecanoyl-[acp] + Malonyl-[acyl-carrier protein] => 3-Oxohexadecanoyl-[acp]. Tetradecanoyl-[acp] + Malonyl-[acyl-carrier protein] <=> 3-Oxohexadecanoyl-[acp] + CO2 + Acyl-carrier protein (R04968, EC 2.3.1.179, 2.3.1.41). Catalysed by 3-oxoacyl-[acyl-carrier-protein] synthase I: LVJ80_09815; 3-oxoacyl-[acyl-carrier-protein] synthase II: fabF, LVJ80_09830.
(26) 3-Oxohexadecanoyl-[acp] <=> (3R)-3-Hydroxypalmitoyl-[acyl-carrier protein]. (3R)-3-Hydroxypalmitoyl-[acyl-carrier protein] + NADP+ <=> 3-Oxohexadecanoyl-[acp] + NADPH + H+ (R04543, EC 1.1.1.100). Catalysed by 3-oxoacyl-[acyl-carrier protein] reductase: fabG.
(27) (3R)-3-Hydroxypalmitoyl-[acyl-carrier protein] <=> trans-Hexadec-2-enoyl-[acp]. (3R)-3-Hydroxypalmitoyl-[acyl-carrier protein] <=> trans-Hexadec-2-enoyl-[acp] + H2O (R04544, EC 4.2.1.59). Catalysed by 3-hydroxyacyl-[acyl-carrier-protein] dehydratase: fabZ.
(28) trans-Hexadec-2-enoyl-[acp] <=> Hexadecanoyl-[acp]. Hexadecanoyl-[acp] + NAD+ <=> trans-Hexadec-2-enoyl-[acp] + NADH + H+ (R04969, EC 1.3.1.9). Catalysed by enoyl-[acyl-carrier protein] reductase I: fabI. Alternatively: Hexadecanoyl-[acp] + NADP+ <=> trans-Hexadec-2-enoyl-[acp] + NADPH + H+ (R04970, EC 1.3.1.10). Catalysed by enoyl-[acyl-carrier protein] reductase I: fabI.

Reaction sequence 2 (genes listed for only part of it)
(1) Acetyl-CoA <=> Malonyl-CoA. ATP + Acetyl-CoA + HCO3- <=> ADP + Orthophosphate + Malonyl-CoA (R00742, EC 6.4.1.2). Catalysed by acetyl-CoA carboxylase, biotin carboxylase subunit: accC (LVJ80_14505); acetyl-CoA carboxylase carboxyl transferase subunit alpha: LVJ80_09300; acetyl-CoA carboxylase carboxyl transferase subunit beta: accD (LVJ80_08690); acetyl-CoA carboxylase biotin carboxyl carrier protein: accB (LVJ80_14500).
(2) Malonyl-CoA => Malonyl-[acyl-carrier protein]. Malonyl-CoA + Acyl-carrier protein <=> CoA + Malonyl-[acyl-carrier protein] (R01626, EC 2.3.1.39). Catalysed by [acyl-carrier-protein] S-malonyltransferase: fabD (LVJ80_05190).
(3) From the substrate of step 1: Acetyl-CoA => Acetyl-[acyl-carrier protein]. Reaction R01624. No gene is listed for this step.
(4) Acetyl-[acyl-carrier protein] + Malonyl-[acyl-carrier protein] => Acetoacetyl-[acp]. Reaction R04355 (LVJ80_09815, fabF, LVJ80_09830), as in step 1 of reaction sequence 1.
- Alternative to steps 3-4: Acetyl-CoA + Malonyl-[acyl-carrier protein] => Acetoacetyl-[acp]. Acetyl-CoA + Malonyl-[acyl-carrier protein] <=> Acetoacetyl-[acp] + CoA + CO2 (R10707, EC 2.3.1.180). Catalysed by 3-oxoacyl-[acyl-carrier-protein] synthase III: LVJ80_14540.

Further reactions
- Hexadecanoic acid => Palmitoyl-CoA. ATP + Hexadecanoic acid + CoA <=> AMP + Palmitoyl-CoA + Diphosphate (R01280, EC 6.2.1.3). Catalysed by long-chain-fatty-acid---CoA ligase: LVJ80_08680.
- Acyl-[acyl-carrier protein] + Malonyl-[acyl-carrier protein] => 3-Oxoacyl-[acyl-carrier protein]. Acyl-[acyl-carrier protein] + Malonyl-[acyl-carrier protein] <=> 3-Oxoacyl-[acyl-carrier protein] + CO2 + Acyl-carrier protein (R02768, EC 2.3.1.179, 2.3.1.41). Catalysed by 3-oxoacyl-[acyl-carrier-protein] synthase I: LVJ80_09815; 3-oxoacyl-[acyl-carrier-protein] synthase II: fabF, LVJ80_09830.
- 3-Oxoacyl-[acyl-carrier protein] <=> (3R)-3-Hydroxyacyl-[acyl-carrier protein]. (3R)-3-Hydroxyacyl-[acyl-carrier protein] + NADP+ <=> 3-Oxoacyl-[acyl-carrier protein] + NADPH + H+ (R02767, EC 1.1.1.100). Catalysed by 3-oxoacyl-[acyl-carrier protein] reductase: fabG.
- (3R)-3-Hydroxyacyl-[acyl-carrier protein] <=> trans-2,3-Dehydroacyl-[acyl-carrier protein]. (3R)-3-Hydroxyacyl-[acyl-carrier protein] <=> trans-2,3-Dehydroacyl-[acyl-carrier protein] + H2O (R10208, EC 4.2.1.59). Catalysed by 3-hydroxyacyl-[acyl-carrier-protein] dehydratase: fabZ.
- Hexadecanoyl-[acp] + Malonyl-[acyl-carrier protein] => 3-Oxostearoyl-[acp]. Hexadecanoyl-[acp] + Malonyl-[acyl-carrier protein] <=> 3-Oxostearoyl-[acp] + Acyl-carrier protein + CO2 (R07762, EC 2.3.1.179, 2.3.1.41). Catalysed by 3-oxoacyl-[acyl-carrier-protein] synthase I: LVJ80_09815; 3-oxoacyl-[acyl-carrier-protein] synthase II: fabF, LVJ80_09830.
- 3-Oxostearoyl-[acp] <=> (3R)-3-Hydroxyoctadecanoyl-[acyl-carrier protein]. 3-Oxostearoyl-[acp] + NADPH + H+ <=> (3R)-3-Hydroxyoctadecanoyl-[acyl-carrier protein] + NADP+ (R07763, EC 1.1.1.100). Catalysed by 3-oxoacyl-[acyl-carrier protein] reductase: fabG.
- (3R)-3-Hydroxyoctadecanoyl-[acyl-carrier protein] <=> (2E)-Octadecenoyl-[acp]. (3R)-3-Hydroxyoctadecanoyl-[acyl-carrier protein] <=> (2E)-Octadecenoyl-[acp] + H2O (R07764, EC 2.3.1.-, 4.2.1.-). Catalysed by 3-hydroxyacyl-[acyl-carrier-protein] dehydratase: fabZ.
- Long-chain fatty acid => Long-chain acyl-CoA. ATP + Long-chain fatty acid + CoA <=> AMP + Diphosphate + Long-chain acyl-CoA (R00390, EC 6.2.1.3). Catalysed by long-chain-fatty-acid---CoA ligase: LVJ80_08680.

Other genes on the map
- acpP (LVJ80_00745): acyl carrier protein [K02078]
- LVJ80_09760: acyl carrier protein [K02078]
- LVJ80_09765: phosphopantetheine-binding protein [K02078]

Name of this pathway: Fatty acid biosynthesis - Alysiella crassa
KEGG pathway acrs00061
Class: Metabolism > Lipid metabolism

Modules complete in this genome
- beta-Oxidation, acyl-CoA synthesis (M00086)
- Fatty acid biosynthesis, initiation (M00082)
- Fatty acid biosynthesis, elongation (M00083)
